Adenosylcobalamin biosynthesis in Calderihabitans maritimus

Class: Cofactor biosynthesis. Proteins placed by automatic annotation (unreviewed entries).

Sub-pathway: cob(II)yrinate a,c-diamide from sirohydrochlorin (anaerobic route)
Step 6 of 10: cobalt-precorrin-5B (C(1))-methyltransferase (EC 2.1.1.195). Genes: cbiD (KKC1_06900, A0A1Z5HPS4)
  Co-precorrin-5B + S-adenosyl-L-methionine = Co-precorrin-6A + S-adenosyl-L-homocysteine [RHEA:26285]
Step 10 of 10: cobyrinate a,c-diamide synthase (glutamine-hydrolyzing) (EC 6.3.5.11). Genes: cbiA (KKC1_06770, A0A1Z5HQD1), cbiA (KKC1_09280, A0A1Z5HQQ3)
  cob(II)yrinate + 2 L-glutamine + 2 ATP + 2 H2O = cob(II)yrinate a,c diamide + 2 L-glutamate + 2 ADP + 2 phosphate + 2 H(+) [RHEA:26289]

Sub-pathway: adenosylcobalamin from cob(II)yrinate a,c-diamide
Step 5 of 7: adenosylcobinamide-phosphate guanylyltransferase (EC 2.7.7.62); adenosylcobinamide kinase (EC 2.7.1.156). Genes: KKC1_06910 (A0A1Z5HQH1)
  adenosylcob(III)inamide phosphate + GTP + H(+) = adenosylcob(III)inamide-GDP + diphosphate [RHEA:22712]
  adenosylcob(III)inamide + GTP = adenosylcob(III)inamide phosphate + GDP + H(+) [RHEA:15765]
  adenosylcob(III)inamide + ATP = adenosylcob(III)inamide phosphate + ADP + H(+) [RHEA:15769]
Step 7 of 7: adenosylcobinamide-GDP ribazoletransferase (EC 2.7.8.26). Genes: cobS (KKC1_06760, A0A1Z5HPS7)
  alpha-ribazole + adenosylcob(III)inamide-GDP = adenosylcob(III)alamin + GMP + H(+) [RHEA:16049]
  alpha-ribazole 5'-phosphate + adenosylcob(III)inamide-GDP = adenosylcob(III)alamin 5'-phosphate + GMP + H(+) [RHEA:23560]
Step 7 of 7: adenosylcobinamide-GDP ribazoletransferase (EC 2.7.8.26). Genes: cobS (KKC1_03690, A0A1Z5HP97)
  alpha-ribazole 5'-phosphate + adenosylcob(III)inamide-GDP = adenosylcob(III)alamin 5'-phosphate + GMP + H(+) [RHEA:23560]
  alpha-ribazole + adenosylcob(III)inamide-GDP = adenosylcob(III)alamin + GMP + H(+) [RHEA:16049]

Not placed at a step:
Member: threonine-phosphate decarboxylase (EC 4.1.1.81). Genes: KKC1_06750 (A0A1Z5HPR3)
  O-phospho-L-threonine + H(+) = (R)-1-aminopropan-2-yl phosphate + CO2 [RHEA:11492]
Other members. Genes: KKC1_06780 (A0A1Z5HPQ4), KKC1_06830 (A0A1Z5HPR2), cobQ (KKC1_06800, A0A1Z5HPR5), KKC1_06870 (A0A1Z5HPR6), KKC1_06840 (A0A1Z5HPS3), KKC1_06890 (A0A1Z5HQ12), KKC1_06880 (A0A1Z5HQ80), KKC1_06860 (A0A1Z5HQE1), KKC1_06810 (A0A1Z5HQG6), KKC1_26040 (A0A1Z5HVW8)
